EMBL GEMs Spiroplasma apis B31: Pyruvate metabolism
Organism: Spiroplasma apis B31
9 reactions and 7 genes.
The model file names no subsystems; reactions are grouped by the subsystem or pathway that their identifiers have in BiGG, VMH, KEGG or MetaCyc, so a group may be only a fragment of its pathway.

reaction | equation | compartment | EC | gene rule | PMID
ACKr: Acetate kinase | Acetate + ATP ⇌ Acetyl phosphate + ADP | cytosol | 2.7.2.15 | WP_023790106.1 | -
PTAr: Phosphotransacetylase | Acetyl-CoA + Phosphate ⇌ Acetyl phosphate + Coenzyme A | cytosol | 2.3.1.8 | WP_023790108.1 | -
LDH_D: D-lactate dehydrogenase | D-Lactate + Nicotinamide adenine dinucleotide ⇌ H+ + Nicotinamide adenine dinucleotide - reduced + Pyruvate | cytosol | 1.1.1.28 | WP_023790131.1 | -
PFL: Pyruvate formate lyase | Coenzyme A + Pyruvate → Acetyl-CoA + Formate | cytosol | 2.3.1.54 | WP_023788877.1 or (WP_023788877.1 and WP_023788879.1) or (WP_023788878.1 and WP_023788879.1) | -
ACALD: Acetaldehyde dehydrogenase (acetylating) | Acetaldehyde + Coenzyme A + Nicotinamide adenine dinucleotide ⇌ Acetyl-CoA + H+ + Nicotinamide adenine dinucleotide - reduced | cytosol | 1.2.1.10 | WP_041612628.1 | -
ADHEr: Acetaldehyde dehydrogenase | Acetyl-CoA + 2 H+ + 2 Nicotinamide adenine dinucleotide - reduced → Coenzyme A + Ethanol + 2 Nicotinamide adenine dinucleotide | cytosol | - | WP_041612628.1 | -
ALCD2x: Alcohol dehydrogenase (ethanol) | Ethanol + Nicotinamide adenine dinucleotide ⇌ Acetaldehyde + H+ + Nicotinamide adenine dinucleotide - reduced | cytosol | 1.1.1.71 | WP_041612628.1 | -
ALCD2ir: Alcohol dehydrogenase  reverse rxn  acetaldehyde   ethanol | Acetaldehyde + H+ + Nicotinamide adenine dinucleotide - reduced → Ethanol + Nicotinamide adenine dinucleotide | cytosol | 1.1.1.71 | WP_041612628.1 | -
NAabcO: Sodium transport out via ABC system | ATP [cytosol] + H2O [cytosol] + Sodium [cytosol] → ADP [cytosol] + H+ [cytosol] + Phosphate [cytosol] + Sodium [extracellular space] | several | 3.6.3.15, 3.6.3.7 | - | -

Genes: WP_041612628.1, WP_023790106.1, WP_023790131.1, WP_023788877.1, WP_023788879.1, WP_023788878.1, WP_023790108.1